EMBL GEMs Gordonia paraffinivorans NBRC 108238, a genome-scale metabolic model of Gordonia paraffinivorans NBRC 108238: subsystems with one or two reactions
The model file names no subsystems; reactions are grouped by the subsystem or pathway that their identifiers have in BiGG, VMH, KEGG or MetaCyc, so a group may be only a fragment of its pathway.

1. 3 Hydroxyacyl ACPCoA Transacylase
   (R)-3-Hydroxytetradecanoyl-[acyl-carrier protein] + CoA <=> Acyl carrier protein + (R)-3-hydroxytetradecanoyl-coa  (cytosol)
2. 3R  3 Hydroxyacyl CoANADP oxidoreductase, EC 1.1.1.36
   3-Oxotetradecanoyl-CoA + H+ + NADPH <=> NADP+ + (R)-3-hydroxytetradecanoyl-coa  (cytosol)
   Genes: WP_006900481.1
Subsystem: PHAs Metabolism

1. 3-oxoadipyl-CoA thiolase, EC 2.3.1.174
   CoA + 3-Oxoadipyl-CoA => Acetyl-CoA + Succinyl-CoA  (cytosol)
   Genes: E1P53_RS18415 [WP_006900462_1] or WP_006901681.1
Subsystem: Benzoate degradation

1. 4-Aminobutyraldehyde:NAD+ oxidoreductase, EC 1.2.1.3
   4-Aminobutanal + H2O + NADP+ => 4-Aminobutanoate + 2 H+ + NADPH  (cytosol)
   Genes: adh [WP_006901909_1]
Subsystem: Urea cycle and metabolism of amino groups

1. Phosphoacetylglucosamine mutase, EC 5.4.2.3
   N-Acetyl-D-glucosamine 6-phosphate <=> N-Acetyl-D-glucosamine 1-phosphate  (cytosol)
   Genes: WP_006900080.1
Subsystem: Aminosugars metabolism

1. Acetolactate decarboxylase, EC 4.1.1.5
   (S)-2-Acetolactate + H+ => CO2 + R Acetoin  (cytosol)
Subsystem: Carbohydrate Metabolism

1. Acetyl-CoA synthase (propionate), EC 6.2.1.17
   ATP + CoA + Propionate (n-C3:0) => AMP + Propanoyl-CoA + Diphosphate  (cytosol)
   Genes: WP_006898750.1 or WP_006898869.1 or acs [WP_006901574_1]
2. Propionyl-CoA carboxylase, EC 6.4.1.3
   ATP + Bicarbonate + Propanoyl-CoA => ADP + H+ + (S)-Methylmalonyl-CoA + Phosphate  (cytosol)
   Genes: (WP_006898863.1 and WP_006901480.1) or (WP_006898864.1 and WP_006902385.1) or (WP_006901480.1 and WP_006901481.1) or (WP_006901481.1 and WP_006901812.1)
Subsystem: Propanoate metabolism

1. Adenosine kinase
   Adenosine + GTP => AMP + GDP + H+  (cytosol)
   Genes: WP_006900665.1
2. Adenosine kinase
   Adenosine + DGTP => AMP + DGDP + H+  (cytosol)
   Genes: WP_006900665.1
Subsystem: Purine synthesis

1. 4 amino 5 hydroxymethyl 2 methylpyrimidine synthetase
   5-amino-1-(5-phospho-D-ribosyl)imidazole + 2 H+ => 4-Amino-5-hydroxymethyl-2-methylpyrimidine + Glycolaldehyde + Phosphate  (cytosol)
   Genes: WP_006902118.1
Subsystem: Thiamine metabolism

1. Phosphoribosylaminoimidazole carboxylase, EC 4.1.1.21
   5-amino-1-(5-phospho-D-ribosyl)imidazole + CO2 <=> 5-amino-1-(5-phospho-D-ribosyl)imidazole-4-carboxylate + H+  (cytosol)
   Genes: purE [WP_006901796_1] and WP_040527332.1
Subsystem: IMP Biosynthesis

1. S-adenosylmethione:2-demthylmenaquinone methyltransferase (menaquinone 8)
   2-Demethylmenaquinone 8 + S-Adenosyl-L-methionine + H+ => S-Adenosyl-L-homocysteine + Menaquinol 8  (cytosol)
   Genes: WP_006900733.1
Subsystem: Ubiquinone Biosynthesis

1. B alanine pyruvate aminotransferase, EC 2.6.1.18
   Beta-Alanine + Pyruvate <=> L-Alanine + Malonate semialdehyde  (cytosol)
Subsystem: beta-Alanine metabolism

1. Betaine-aldehyde dehydrogenase, EC 1.2.1.8
   Betaine aldehyde + H2O + NADP+ => Glycine betaine + 2 H+ + NADPH  (cytosol)
   Genes: WP_006898930.1 or WP_006900854.1
Subsystem: Alternate Carbon and Nitrogen source, Amines and Polyamines Metabolism

1. Choline dehydrogenase, EC 1.1.1.1
   Choline + NAD+ => Betaine aldehyde + H+ + NADH  (cytosol)
   Genes: WP_006898929.1
Subsystem: Other Amino Acid Metabolism

1. Deoxyguanosine kinase, EC 2.7.1.113, 2.7.1.145, 2.7.1.74
   ATP + Deoxyguanosine => ADP + DGMP + H+  (cytosol)
2. Nucleoside diphosphate kinase  ATPIDP, EC 2.7.4.6
   ATP + IDP => ADP + ITP  (cytosol)
   Genes: ndk [WP_006898477_1]
Subsystem: Purine metabolism

1. Dihydroneopterin aldolase
   Dihydroneopterin => Glycolaldehyde + 2 Amino 4 hydroxy 6 hydroxymethyl 7 8 dihydropteridine  (cytosol)
Subsystem: Folate biosynthesis

1. DHORD3, EC 1.3.3.1
   (S)-Dihydroorotate + Menaquinone 6 <=> Orotate + Menaquinol 6  (cytosol)
   Genes: WP_006899465.1
Subsystem: UTP/CTP de novo Synthesis

1. GTP cyclohydrolase II
   GTP + 3 H2O => Formate + 2 H+ + Diphosphate + 2 5 Diamino 6 hydroxy 4 5 phosphoribosylamino pyrimidine  (cytosol)
   Genes: WP_006900074.1 or WP_006902245.1
2. Diaminohydroxyphosphoribosylaminopyrimidine deaminase
   H+ + H2O + 2 5 Diamino 6 hydroxy 4 5 phosphoribosylamino pyrimidine => 5-Amino-6-(5'-phosphoribosylamino)uracil + Ammonium  (cytosol)
Subsystem: Riboflavin metabolism

1. Formate dehydrogenase, EC 1.2.1.2
   Formate + NAD+ => CO2 + NADH  (cytosol)
   Genes: WP_006898471.1 and WP_006899645.1
Subsystem: Methane metabolism

1. Formate Dehydrogenase(Ferredoxin dependent)
   CO2 + H+ + Ferredoxin (reduced form 4:2) => Formate + Ferredoxin (oxidized form 4:2)  (cytosol)
   Genes: WP_006898445.1
Subsystem: Wood Ljungadhl Pathway

1. Ferredoxin---NADP+ reductase, EC 1.18.1.2
   H+ + NADP+ + 2 Reduced ferredoxin <=> NADPH + 2 Oxidized ferredoxin  (cytosol)
Subsystem: Photosynthesis

1. Glycine cleavage complex, EC 2.1.2.10
   5,6,7,8-Tetrahydrofolate + S Aminomethyldihydrolipoylprotein => 5,10-Methylenetetrahydrofolate + Ammonium + Dihydrolipolprotein  (cytosol)
   Genes: WP_006900672.1
Subsystem: One carbon pool by folate

1. Beta-glucuronidase (tryptophanyl)
   H2O + Tryptophanyl-beta-D-glucuronide => D-Glucuronate + H+ + L-Tryptophan  (cytosol)
2. Glucuronosyltransferase (tryptophanyl)
   L-Tryptophan + UDP-D-glucuronate <=> UDP + Tryptophanyl-beta-D-glucuronide  (cytosol)
Subsystem: Galactose metabolism

1. Glycolate oxidase, EC 1.1.3.15
   Glycolate + O2 => Glyoxylate + Hydrogen peroxide  (cytosol)
   Genes: WP_006899708.1 or WP_006900395.1 or WP_006901501.1
2. Glyoxylate oxidase
   Glyoxylate + H2O + NAD+ => 2 H+ + NADH + Oxalate  (cytosol)
   Genes: WP_006899319.1 or adh [WP_006901909_1]
Subsystem: Glyoxylate and dicarboxylate metabolism

1. D-Glyceraldehyde dehydrogenase, EC 1.2.1.3
   D-Glyceraldehyde + H2O + NAD+ => (R)-Glycerate + 2 H+ + NADH  (cytosol)
   Genes: WP_006899319.1 or adh [WP_006901909_1]
Subsystem: Glycerolipid metabolism

1. Glycerate kinase, EC 2.7.1.31
   ATP + (R)-Glycerate => 3-Phospho-D-glycerate + ADP + H+  (cytosol)
   Genes: E1P53_RS06400 [WP_006900667_1]
2. Glycolate dehydrogenase (NAD), EC 1.1.1.79
   Glyoxylate + H+ + NADH => Glycolate + NAD+  (cytosol)
   Genes: WP_006902050.1
Subsystem: Glyoxylate Metabolism

1. Glyoxalase I; Ni-dependent, EC 4.4.1.5
   (R)-S-Lactoylglutathione <=> Reduced glutathione + Methylglyoxal  (cytosol)
   Genes: E1P53_RS16010 [WP_006898974_1]
Subsystem: Calvin cycle/Pentose phosphate pathway

1. Glutathione peridoxase, EC 1.11.1.9
   2 Reduced glutathione + Hydrogen peroxide => Oxidized glutathione + 2 H2O  (cytosol)
   Genes: E1P53_RS15555 [WP_006898920_1] or E1P53_RS03230 [WP_006901743_1]
Subsystem: Glutathione metabolism

1. 3-hydroxycinnamic acid transport via proton symport, reversible
   3-hydroxycinnamic acid [extracellular space] + H+ [extracellular space] <=> 3-hydroxycinnamic acid [cytosol] + H+ [cytosol]
   Genes: WP_006902445.1
2. 3-(3-hydroxyphenyl)propionate transport via proton symport, reversible
   3-(3-hydroxy-phenyl)propionate [extracellular space] + H+ [extracellular space] <=> 3-(3-hydroxy-phenyl)propionate [cytosol] + H+ [cytosol]
   Genes: WP_006902445.1
Subsystem: Putative Transporters

1. Hydroxymethylglutaryl-CoA lyase, EC 4.1.3.4
   Hydroxymethylglutaryl CoA => Acetoacetate + Acetyl-CoA  (cytosol)
   Genes: E1P53_RS00160 [WP_006902416_1]
Subsystem: Terpenoid backbone biosynthesis

1. HSDx, EC 1.1.1.3
   L-Homoserine + NAD+ <=> L-Aspartate 4-semialdehyde + H+ + NADH  (cytosol)
   Genes: WP_040527135.1
2. Threonine aldolase, EC 4.1.2.5
   L-Threonine => Acetaldehyde + Glycine  (cytosol)
   Genes: WP_006901317.1
Subsystem: Glycine, serine, alanine, and threonine metabolism

1. Isocitrate dehydrogenase (NAD), EC 1.1.1.41
   Isocitrate + NAD+ <=> 2-Oxoglutarate + CO2 + NADH  (cytosol)
   Genes: WP_006899620.1
Subsystem: Citrate cycle (TCA cycle)

1. Potassium transport out via proton antiport
   Potassium [cytosol] + H+ [extracellular space] => H+ [cytosol] + Potassium [extracellular space]
   Genes: WP_006899969.1 or E1P53_RS14890 [WP_006899970_1] or WP_006899973.1
Subsystem: Channel-type facilitator

1. Alpha glucosidase, EC 3.2.1.20
   H2O + Maltose => 2 D-Glucose  (cytosol)
   Genes: WP_006898448.1
2. Maltose phosphorylase, EC 2.4.1.8
   Maltose + Phosphate => D-Glucose + Beta D Glucose 1 phosphate  (cytosol)
   Genes: WP_006900444.1
Subsystem: Starch and sucrose metabolism

1. Mannose 1 phosphate guanylyltransferase, EC 2.7.7.13
   GTP + H+ + D-Mannose 1-phosphate => GDP-D-mannose + Diphosphate  (cytosol)
   Genes: manB [WP_040527122_1]
Subsystem: Fructose and mannose metabolism

1. Myo Inositol 1 phosphate synthase, EC 5.5.1.4
   D-Glucose 6-phosphate => 1D-myo-Inositol 1-phosphate  (cytosol)
   Genes: WP_006899929.1 or E1P53_RS12860 [WP_040527064_1]
Subsystem: Inositol phosphate metabolism

1. Methylmalonate-semialdehyde dehydrogenase (propanol), EC 1.2.1.87
   CoA + NAD+ + Propanal <=> H+ + NADH + Propanoyl-CoA  (cytosol)
   Genes: WP_006899252.1
Subsystem: 1 2 Propanediol Catabolism

1. Methylmalonate-semialdehyde dehydrogenase (malonic semialdehyde), EC 1.2.1.27
   CoA + Malonate semialdehyde + NAD+ => Acetyl-CoA + CO2 + NADH  (cytosol)
   Genes: WP_006899252.1
Subsystem: Inositol Metabolism

1. MOTS
   Maltoheptaose => Maltooligosyltrehalose  (cytosol)
   Genes: WP_006898414.1
2. MOTH
   H2O + Maltooligosyltrehalose => Maltopentaose + Trehalose  (cytosol)
   Genes: WP_006898404.1
Subsystem: Sugar Metabolism

1. Nicotinate-mononucleotide adenylyltransferase, EC 6.3.5.1
   ATP + Deamino-NAD+ + L-Glutamine + H2O => AMP + L-Glutamate + H+ + NAD+ + Diphosphate  (cytosol)
   Genes: WP_040526416.1
2. Nicotinamide ribonucleotide phosphohydrolase, EC 3.1.3.5
   H2O + NMN => Phosphate + N Ribosylnicotinamide C11H15N2O5  (cytosol)
Subsystem: NAD Metabolism

1. NAPRTase, EC 2.4.2.11
   H+ + Nicotinate + 5-Phospho-alpha-D-ribose 1-diphosphate => Nicotinate D-ribonucleotide + Diphosphate  (cytosol)
   Genes: E1P53_RS00700 [WP_006899525_1]
Subsystem: Nicotinate and nicotinamide metabolism

1. Ammomnium proton dissociation
   H+ + Ammonia <=> Ammonium  (cytosol)
   Genes: none (spontaneous)
Subsystem: Other

1. Nucleoside-triphosphatase (ATP), EC 3.6.4.9
   ATP + H2O => ADP + H+ + Phosphate  (cytosol)
   Genes: arc [WP_006899441_1] or WP_006899686.1 or WP_006901511.1
2. ATP maintenance requirement, EC 3.6.1.15, 3.6.1.3, 3.6.1.5
   ATP + H2O => ADP + H+ + Phosphate  (cytosol)
   Genes: none (spontaneous)
Subsystem: Biomass and maintenance functions

1. NTRARz
   Nitrate + Reduced thioredoxin => H2O + Nitrite + Oxidized thioredoxin  (cytosol)
   Genes: E1P53_RS04880 [WP_006899176_1]
Subsystem: Nitrite metabolism

1. Pyruvate dehydrogenase (lipoamide), EC 1.2.4.1
   H+ + Pyruvate + Lipoamide => CO2 + S-Acetyldihydrolipoamide  (cytosol)
   Genes: lpdA [WP_040526609_1]
2. Pyruvate dehydrogenase (dihydrolipoamide) reversible, EC 2.3.1.12
   CoA + S-Acetyldihydrolipoamide <=> Acetyl-CoA + Dihydrolipoamide  (cytosol)
Subsystem: Gluconeogenesis

1. Polyphosphate kinase
   ATP + Diphosphate => ADP + Inorganic triphosphate  (cytosol)
   Genes: E1P53_RS00960 [WP_006899843_1] or WP_006899900.1
2. Polyphosphate kinase
   ATP + Phosphate => ADP + Diphosphate  (cytosol)
   Genes: WP_006899900.1
Subsystem: Respiration

1. 4'-Phosphopantothenate:L-cysteine ligase, EC 6.3.2.5
   D-4'-Phosphopantothenate + ATP + L-Cysteine => N-((R)-4-Phosphopantothenoyl)-L-cysteine + AMP + H+ + Diphosphate  (cytosol)
   Genes: WP_006902235.1
Subsystem: CoA Biosynthesis

1. Pyridoxine oxidase, EC 1.4.3.5
   O2 + Pyridoxine => Hydrogen peroxide + Pyridoxal  (cytosol)
   Genes: WP_006898777.1
Subsystem: Vitamin B6 metabolism

1. Pyridoxal oxidase, EC 1.4.3.5
   2 Hydrogen peroxide + Pyridoxamine => 2 H2O + Ammonium + 0.5 O2 + Pyridoxal  (cytosol)
   Genes: WP_006898777.1
Subsystem: Pyridoxine Metabolism

1. Sulfate adenylyltransferase, EC 2.7.7.4
   ATP + H+ + Sulfate => Adenosine 5'-phosphosulfate + Diphosphate  (cytosol)
   Genes: WP_006898994.1 and WP_085950495.1
Subsystem: Nucleotides

1. SHCHCS
   Isochorismate + Succinic semialdehyde => 2-Succinyl-6-hydroxy-2,4-cyclohexadiene-1-carboxylate + Pyruvate  (cytosol)
   Genes: menD [WP_006900729_1]
2. SHCHF2
   Fe2+ + Sirohydrochlorin 2 => 2 H+ + Siroheme  (cytosol)
   Genes: cobA [WP_040526124_1]
Subsystem: Cofactor Metabolism

1. Succinyl-coA reductase (NADPH), EC 1.2.1.76
   H+ + NADPH + Succinyl-CoA <=> CoA + NADP+ + Succinic semialdehyde  (cytosol)
   Genes: WP_006900394.1
Subsystem: Oxidoreduction of electron transfer metabolites

1. Succinate dehydrogenase cytochrome b
   FADH2 + Ubiquinone => FAD + Ubiquinol  (cytosol)
   Genes: WP_006899924.1
Subsystem: Energy Metabolism

1. Hydrogen peroxide reductase (thioredoxin), EC 1.11.1.16
   Hydrogen peroxide + Reduced thioredoxin => 2 H2O + Oxidized thioredoxin  (cytosol)
   Genes: E1P53_RS15555 [WP_006898920_1] or (E1P53_RS00725 [WP_006899520_1] and WP_006899554.1) or (WP_006899554.1 and trxA [WP_006900231_1]) or (WP_006899554.1 and trxA [WP_006901628_1])
Subsystem: Cofactor and Prosthetic Group Metabolism

1. Tryptophan transaminase, EC 2.6.1.27
   2-Oxoglutarate + L-Tryptophan <=> L-Glutamate + Indolepyruvate  (cytosol)
   Genes: WP_006900970.1 or WP_040526720.1
Subsystem: Tryptophan metabolism

1. Urease, EC 3.5.1.5
   2 H+ + H2O + Urea => CO2 + 2 Ammonium  (cytosol)
   Genes: WP_006900561.1 and WP_006900563.1 and E1P53_RS02705 [WP_040526798_1]
Subsystem: UREA CYCLE

1. Urea transport via ABC system (periplasm)
   ATP [cytosol] + H2O [cytosol] + Urea [periplasm] => ADP [cytosol] + H+ [cytosol] + Phosphate [cytosol] + Urea [cytosol]
   Genes: urtE [WP_006898665_1] and urtD [WP_006898666_1] and WP_006898667.1 and urtA [WP_006898669_1] and WP_040526531.1
Subsystem: Transport, ABC system

1. Uricase, EC 1.7.3.3
   2 H2O + O2 + Urate => Allantoin + CO2 + Hydrogen peroxide  (cytosol)
   Genes: uraH [WP_006901826_1] or (WP_006899359.1 and WP_006901825.1 and uraH [WP_006901826_1] and hpxO [WP_040526188_1])
Subsystem: Nucleotides and nucleic acids